Pathway: Phosphotransferase system (PTS) - Hoskinsella hominis
KEGG pathway ehn02060
Organism: Hoskinsella hominis (Prokaryotes > Bacteria > other Bacillota > Hoskinsella)
Projected from a reference pathway through KEGG orthologs, so not all of it need apply to this organism.
Class: Environmental Information Processing > Membrane transport

[Interactions and regulation (reference wiring, genes placed by orthology)]
D-Glucose is linked to H9Q80_05310 [crr] group (H9Q80_05310 [crr], H9Q80_05870 [crr], H9Q80_07410 [crr], H9Q80_14475 [crr], H9Q80_15670 [crr]) (relation type not given).
H9Q80_05310 [crr] group is linked to D-Glucose 6-phosphate (relation type not given).
H9Q80_01680 [ptsH] activates H9Q80_05310 [crr] group, the complex of H9Q80_15660 [malX] + H9Q80_05310 [crr] group, H9Q80_00725 [scrA] group (H9Q80_00725 [scrA], H9Q80_00885 [scrA], H9Q80_07910 [scrA], H9Q80_08025 [scrA], H9Q80_12345 [scrA]), H9Q80_03040 [bglF] group (H9Q80_03040 [bglF], H9Q80_04750 [bglF], H9Q80_04955 [bglF], H9Q80_05200 [bglF], H9Q80_05250 [bglF], H9Q80_10230 [bglF], H9Q80_12765 [bglF], H9Q80_12940 [bglF], H9Q80_12990 [bglF], H9Q80_15495 [bglF]), the complex of treB/treP + H9Q80_05310 [crr] group, the complex of celB group (celB, H9Q80_00650 [celB], H9Q80_01615 [celB], H9Q80_05135 [celB], H9Q80_05220 [celB], H9Q80_05920 [celB], H9Q80_05995 [celB], H9Q80_09190 [celB], H9Q80_09325 [celB], H9Q80_09525 [celB], H9Q80_12665 [celB]) + H9Q80_00655 [celA] group (H9Q80_00655 [celA], H9Q80_04625 [celA], H9Q80_05140 [celA], H9Q80_05225 [celA], H9Q80_06395 [celA], H9Q80_09195 [celA], H9Q80_09280 [celA], H9Q80_09320 [celA], H9Q80_09430 [celA], H9Q80_11195 [celA], H9Q80_12660 [celA]) + H9Q80_00645 [celC] group (H9Q80_00645 [celC], H9Q80_04635 [celC], H9Q80_05130 [celC], H9Q80_05235 [celC], H9Q80_06405 [celC], H9Q80_07370 [celC], H9Q80_09275 [celC], H9Q80_09315 [celC], H9Q80_09425 [celC], H9Q80_11200 [celC], H9Q80_12670 [celC]), H9Q80_11080 [mtlA], the complex of H9Q80_00600 [manZ]/H9Q80_01135 [manZ]/H9Q80_01145 [manZ] + H9Q80_01140 [manY]/H9Q80_01150 [manY] + H9Q80_01110 [manXa]/H9Q80_06985 [manXa]/H9Q80_01130 [manX], the complex of H9Q80_00020 [agaV]/H9Q80_02735 [agaV] + H9Q80_00010 [agaE]/H9Q80_02725 [agaE] + H9Q80_00015 [agaW]/H9Q80_02730 [agaW] + H9Q80_00040 [agaF], H9Q80_00040 [agaF], the complex of H9Q80_07780 [gatB] + H9Q80_07785 [gatC], the complex of H9Q80_03455 [ulaA] group (H9Q80_03455 [ulaA], H9Q80_04820 [ulaA], H9Q80_05065 [ulaA], H9Q80_05100 [ulaA], H9Q80_05170 [ulaA]) + H9Q80_05070 [ulaC] + H9Q80_03460 [ulaB] group (H9Q80_03460 [ulaB], H9Q80_04815 [ulaB], H9Q80_05060 [ulaB], H9Q80_05105 [ulaB]) and the complex of H9Q80_04180 [gfrD] group (H9Q80_04180 [gfrD], H9Q80_04990 [gfrD], H9Q80_07000 [gfrD], H9Q80_08100 [gfrD]) + H9Q80_04995 [gfrC]/H9Q80_06995 [gfrC] + H9Q80_05000 [gfrB]/H9Q80_06990 [gfrB] + H9Q80_05005 [gfrA] by phosphorylation.
The complex of H9Q80_00600 [manZ]/H9Q80_01135 [manZ]/H9Q80_01145 [manZ] + H9Q80_01140 [manY]/H9Q80_01150 [manY] + H9Q80_01110 [manXa]/H9Q80_06985 [manXa]/H9Q80_01130 [manX] is linked to D-Mannose 6-phosphate (relation type not given).
The complex of H9Q80_15660 [malX] + H9Q80_05310 [crr] group is linked to Maltose 6'-phosphate/D-Glucose 6-phosphate (relation type not given).
The complex of H9Q80_04180 [gfrD] group + H9Q80_04995 [gfrC]/H9Q80_06995 [gfrC] + H9Q80_05000 [gfrB]/H9Q80_06990 [gfrB] + H9Q80_05005 [gfrA] is linked to Fructoselysine 6-phosphate/Glucoselysine-6-phosphate (relation type not given).
H9Q80_03040 [bglF] group is linked to Arbutin 6-phosphate/Salicin 6-phosphate (relation type not given).
H9Q80_00725 [scrA] group is linked to Sucrose 6-phosphate (relation type not given).
H9Q80_05310 [crr] group is linked to Arbutin 6-phosphate/Salicin 6-phosphate/6-Phospho-beta-D-glucosyl-(1,4)-D-glucose (relation type not given).
H9Q80_00040 [agaF] is linked to D-Galactosamine 6-phosphate (relation type not given).
The complex of H9Q80_00020 [agaV]/H9Q80_02735 [agaV] + H9Q80_00010 [agaE]/H9Q80_02725 [agaE] + H9Q80_00015 [agaW]/H9Q80_02730 [agaW] + H9Q80_00040 [agaF] is linked to N-Acetyl-D-galactosamine 6-phosphate (relation type not given).
H9Q80_05310 [crr] group is linked to N-Acetylmuramic acid 6-phosphate (relation type not given).
The complex of treB/treP + H9Q80_05310 [crr] group is linked to alpha,alpha'-Trehalose 6-phosphate (relation type not given).
The complex of H9Q80_07780 [gatB] + H9Q80_07785 [gatC] is linked to Galactitol 1-phosphate (relation type not given).
H9Q80_11080 [mtlA] is linked to D-Mannitol 1-phosphate (relation type not given).
The complex of H9Q80_03455 [ulaA] group + H9Q80_05070 [ulaC] + H9Q80_03460 [ulaB] group is linked to L-Ascorbate 6-phosphate (relation type not given).
The complex of celB group + H9Q80_00655 [celA] group + H9Q80_00645 [celC] group is linked to N,N'-Diacetylchitobiose 6'-phosphate/6-Phospho-beta-D-glucosyl-(1,4)-D-glucose (relation type not given).
D-Mannose is linked to the complex of H9Q80_00600 [manZ]/H9Q80_01135 [manZ]/H9Q80_01145 [manZ] + H9Q80_01140 [manY]/H9Q80_01150 [manY] + H9Q80_01110 [manXa]/H9Q80_06985 [manXa]/H9Q80_01130 [manX] (relation type not given).
H9Q80_01680 [ptsH] activates H9Q80_04855 [fruA]/H9Q80_04860 [fruAb]/H9Q80_04865 [fruB] by phosphorylation.
pfkB is linked to beta-D-Fructose 1,6-bisphosphate (relation type not given).
Maltose/D-Glucose is linked to the complex of H9Q80_15660 [malX] + H9Q80_05310 [crr] group (relation type not given).
Fructoselysine/Glucoselysine is linked to the complex of H9Q80_04180 [gfrD] group + H9Q80_04995 [gfrC]/H9Q80_06995 [gfrC] + H9Q80_05000 [gfrB]/H9Q80_06990 [gfrB] + H9Q80_05005 [gfrA] (relation type not given).
Sucrose is linked to H9Q80_00725 [scrA] group (relation type not given).
Arbutin/Salicin is linked to H9Q80_03040 [bglF] group (relation type not given).
Arbutin/Salicin/Cellobiose is linked to H9Q80_05310 [crr] group (relation type not given).
N-Acetyl-D-galactosamine is linked to the complex of H9Q80_00020 [agaV]/H9Q80_02735 [agaV] + H9Q80_00010 [agaE]/H9Q80_02725 [agaE] + H9Q80_00015 [agaW]/H9Q80_02730 [agaW] + H9Q80_00040 [agaF] (relation type not given).
D-Galactosamine is linked to H9Q80_00040 [agaF] (relation type not given).
alpha,alpha-Trehalose is linked to the complex of treB/treP + H9Q80_05310 [crr] group (relation type not given).
N-Acetylmuramate is linked to H9Q80_05310 [crr] group (relation type not given).
Galactitol is linked to the complex of H9Q80_07780 [gatB] + H9Q80_07785 [gatC] (relation type not given).
Mannitol is linked to H9Q80_11080 [mtlA] (relation type not given).
Ascorbate is linked to the complex of H9Q80_03455 [ulaA] group + H9Q80_05070 [ulaC] + H9Q80_03460 [ulaB] group (relation type not given).
Cellobiose/Chitobiose is linked to the complex of celB group + H9Q80_00655 [celA] group + H9Q80_00645 [celC] group (relation type not given).

[Genes]
H9Q80_01680: phosphocarrier protein HPr [K02784]
H9Q80_05310: PTS glucose transporter subunit IIA [K02777; EC 2.7.1.-]
H9Q80_05870: PTS glucose transporter subunit IIA [K02777; EC 2.7.1.-]
H9Q80_07410: PTS glucose transporter subunit IIA [K02777; EC 2.7.1.-]
H9Q80_14475: PTS glucose transporter subunit IIA [K02777; EC 2.7.1.-]
H9Q80_15670: PTS glucose transporter subunit IIA [K02777; EC 2.7.1.-]
H9Q80_15660: PTS transporter subunit EIIC [K02791; EC 2.7.1.199, 2.7.1.208]
H9Q80_00725: PTS transporter subunit EIIC [K02810; EC 2.7.1.211]
H9Q80_00885: PTS glucose transporter subunit IIA [K02810; EC 2.7.1.211]
H9Q80_07910: PTS glucose transporter subunit IIA [K02810; EC 2.7.1.211]
H9Q80_08025: PTS transporter subunit EIIC [K02810; EC 2.7.1.211]
H9Q80_12345: PTS beta-glucoside transporter subunit IIBCA [K02810; EC 2.7.1.211]
H9Q80_03040: PTS glucose transporter subunit IIA [K02757; EC 2.7.1.-]
H9Q80_04750: PTS glucose transporter subunit IIA [K02757; EC 2.7.1.-]
H9Q80_04955: PTS transporter subunit EIIC [K02757; EC 2.7.1.-]
H9Q80_05200: PTS glucose transporter subunit IIA [K02757; EC 2.7.1.-]
H9Q80_05250: PTS transporter subunit EIIC [K02757; EC 2.7.1.-]
H9Q80_10230: PTS transporter subunit EIIC [K02757; EC 2.7.1.-]
H9Q80_12765: PTS glucose transporter subunit IIA [K02757; EC 2.7.1.-]
H9Q80_12940: PTS glucose transporter subunit IIA [K02757; EC 2.7.1.-]
H9Q80_12990: PTS glucose transporter subunit IIA [K02757; EC 2.7.1.-]
H9Q80_15495: PTS glucose transporter subunit IIA [K02757; EC 2.7.1.-]
H9Q80_04925: PTS transporter subunit EIIC [K02750; EC 2.7.1.208, 2.7.1.-]
H9Q80_05855: PTS transporter subunit EIIC [K02750; EC 2.7.1.208, 2.7.1.-]
H9Q80_07600: PTS transporter subunit EIIC [K02750; EC 2.7.1.208, 2.7.1.-]
H9Q80_07855: PTS transporter subunit EIIC [K02750; EC 2.7.1.208, 2.7.1.-]
treB (H9Q80_07615): PTS trehalose transporter subunit IIBC [K02819; EC 2.7.1.201]
treP (H9Q80_14485): PTS system trehalose-specific EIIBC component [K02819; EC 2.7.1.201]
H9Q80_11080: PTS mannitol transporter subunit IICB [K02800; EC 2.7.1.197]
H9Q80_00645: PTS lactose/cellobiose transporter subunit IIA [K02759; EC 2.7.1.196, 2.7.1.205]
H9Q80_04635: PTS cellobiose transporter subunit IIA [K02759; EC 2.7.1.196, 2.7.1.205]
H9Q80_05130: PTS lactose/cellobiose transporter subunit IIA [K02759; EC 2.7.1.196, 2.7.1.205]
H9Q80_05235: PTS lactose/cellobiose transporter subunit IIA [K02759; EC 2.7.1.196, 2.7.1.205]
H9Q80_06405: PTS lactose/cellobiose transporter subunit IIA [K02759; EC 2.7.1.196, 2.7.1.205]
H9Q80_07370: PTS lactose/cellobiose transporter subunit IIA [K02759; EC 2.7.1.196, 2.7.1.205]
H9Q80_09275: PTS lactose/cellobiose transporter subunit IIA [K02759; EC 2.7.1.196, 2.7.1.205]
H9Q80_09315: PTS lactose/cellobiose transporter subunit IIA [K02759; EC 2.7.1.196, 2.7.1.205]
H9Q80_09425: PTS lactose/cellobiose transporter subunit IIA [K02759; EC 2.7.1.196, 2.7.1.205]
H9Q80_11200: PTS lactose/cellobiose transporter subunit IIA [K02759; EC 2.7.1.196, 2.7.1.205]
H9Q80_12670: PTS lactose/cellobiose transporter subunit IIA [K02759; EC 2.7.1.196, 2.7.1.205]
H9Q80_00655: PTS sugar transporter subunit IIB [K02760; EC 2.7.1.196, 2.7.1.205]
H9Q80_04625: PTS cellobiose transporter subunit IIB [K02760; EC 2.7.1.196, 2.7.1.205]
H9Q80_05140: PTS sugar transporter subunit IIB [K02760; EC 2.7.1.196, 2.7.1.205]
H9Q80_05225: PTS sugar transporter subunit IIB [K02760; EC 2.7.1.196, 2.7.1.205]
H9Q80_06395: PTS sugar transporter subunit IIB [K02760; EC 2.7.1.196, 2.7.1.205]
H9Q80_09195: PTS sugar transporter subunit IIB [K02760; EC 2.7.1.196, 2.7.1.205]
H9Q80_09280: PTS sugar transporter subunit IIB [K02760; EC 2.7.1.196, 2.7.1.205]
H9Q80_09320: PTS sugar transporter subunit IIB [K02760; EC 2.7.1.196, 2.7.1.205]
H9Q80_09430: PTS sugar transporter subunit IIB [K02760; EC 2.7.1.196, 2.7.1.205]
H9Q80_11195: PTS sugar transporter subunit IIB [K02760; EC 2.7.1.196, 2.7.1.205]
H9Q80_12660: PTS sugar transporter subunit IIB [K02760; EC 2.7.1.196, 2.7.1.205]
H9Q80_00650: PTS sugar transporter subunit IIC [K02761]
H9Q80_01615: PTS sugar transporter subunit IIC [K02761]
celB (H9Q80_04645): PTS cellobiose transporter subunit IIC [K02761]
H9Q80_05135: PTS sugar transporter subunit IIC [K02761]
H9Q80_05220: PTS sugar transporter subunit IIC [K02761]
H9Q80_05920: PTS sugar transporter subunit IIC [K02761]
H9Q80_05995: PTS sugar transporter subunit IIC [K02761]
H9Q80_09190: PTS sugar transporter subunit IIC [K02761]
H9Q80_09325: PTS sugar transporter subunit IIC [K02761]
H9Q80_09525: PTS sugar transporter subunit IIC [K02761]
H9Q80_12665: PTS sugar transporter subunit IIC [K02761]
H9Q80_01110: PTS sugar transporter subunit IIABC [K02793; EC 2.7.1.191]
H9Q80_06985: PTS sugar transporter subunit IIA [K02793; EC 2.7.1.191]
H9Q80_01130: PTS sugar transporter subunit IIB [K02794; EC 2.7.1.191]
H9Q80_01140: PTS sugar transporter subunit IIC [K02795]
H9Q80_01150: PTS sugar transporter subunit IIC [K02795]
H9Q80_00600: PTS system mannose/fructose/sorbose family transporter subunit IID [K02796]
H9Q80_01135: PTS system mannose/fructose/sorbose family transporter subunit IID [K02796]
H9Q80_01145: PTS system mannose/fructose/sorbose family transporter subunit IID [K02796]
H9Q80_05005: PTS fructose transporter subunit IIA [K19506; EC 2.7.1.-]
H9Q80_05000: PTS sugar transporter subunit IIB [K19507; EC 2.7.1.-]
H9Q80_06990: PTS sugar transporter subunit IIB [K19507; EC 2.7.1.-]
H9Q80_04995: PTS sugar transporter subunit IIC [K19508]
H9Q80_06995: PTS sugar transporter subunit IIC [K19508]
H9Q80_04180: PTS system mannose/fructose/sorbose family transporter subunit IID [K19509]
H9Q80_04990: PTS system mannose/fructose/sorbose family transporter subunit IID [K19509]
H9Q80_07000: PTS system mannose/fructose/sorbose family transporter subunit IID [K19509]
H9Q80_08100: PTS system mannose/fructose/sorbose family transporter subunit IID [K19509]
H9Q80_00040: PTS sugar transporter subunit IIA [K02744; EC 2.7.1.-]
H9Q80_00020: PTS sugar transporter subunit IIB [K02745; EC 2.7.1.-]
H9Q80_02735: PTS sugar transporter subunit IIB [K02745; EC 2.7.1.-]
H9Q80_00015: PTS sugar transporter subunit IIC [K02746]
H9Q80_02730: PTS mannose/fructose/sorbose/N-acetylgalactosamine transporter subunit IIC [K02746]
H9Q80_00010: PTS system mannose/fructose/sorbose family transporter subunit IID [K02747]
H9Q80_02725: PTS mannose/fructose/sorbose transporter family subunit IID [K02747]
H9Q80_07780: PTS sugar transporter subunit IIB [K02774; EC 2.7.1.200]
H9Q80_07785: PTS galactitol transporter subunit IIC [K02775]
H9Q80_05070: PTS sugar transporter subunit IIA [K02821; EC 2.7.1.194]
H9Q80_03460: PTS sugar transporter subunit IIB [K02822; EC 2.7.1.194]
H9Q80_04815: PTS sugar transporter subunit IIB [K02822; EC 2.7.1.194]
H9Q80_05060: PTS sugar transporter subunit IIB [K02822; EC 2.7.1.194]
H9Q80_05105: PTS sugar transporter IIB [K02822; EC 2.7.1.194]
H9Q80_03455: PTS transporter subunit IIC [K03475]
H9Q80_04820: PTS ascorbate transporter subunit IIC [K03475]
H9Q80_05065: PTS ascorbate transporter subunit IIC [K03475]
H9Q80_05100: PTS sugar transporter subunit IIC [K03475]
H9Q80_05170: PTS ascorbate transporter subunit IIC [K03475]
H9Q80_04855: PTS fructose transporter subunit IIC [K02770; EC 2.7.1.202]
H9Q80_04860: PTS fructose transporter subunit IIB [K02769; EC 2.7.1.202]
H9Q80_04865: PTS sugar transporter subunit IIA [K02768; EC 2.7.1.202]
pfkB (H9Q80_11095): 1-phosphofructokinase [K00882; EC 2.7.1.56]
